Organism: Rhodomicrobium vannielii ATCC 17100. Proteins placed by automatic annotation (unreviewed entries).

Sub-pathway: (S)-malate from isocitrate
Step 2 of 2: malate synthase (EC 2.3.3.9). Genes: Rvan_1914 (E3I0R0)
  glyoxylate + acetyl-CoA + H2O = (S)-malate + CoA + H(+) [RHEA:18181]

Pathway: glyoxylate cycle (carbohydrate metabolism) in Rhodomicrobium vannielii ATCC 17100.
